Bifidobacterium longum subsp. infantis JNU311

Carbohydrate-active enzymes of this genome, by CAZy family (locus or protein name [GenBank protein]).
Taxonomy ID: 1682
Lineage: cellular organisms; Bacteria; Bacillati; Actinomycetota; Actinomycetes; Bifidobacteriales; Bifidobacteriaceae; Bifidobacterium; Bifidobacterium longum
Glycoside Hydrolases (GH) in 49 proteins; GlycosylTransferases (GT) in 30 proteins; Polysaccharide Lyases (PL) in 1 proteins; Carbohydrate Esterases (CE) in 1 proteins; Carbohydrate-Binding Modules (CBM) in 6 proteins

GH2
  ACAF46_10960 [XEK98311.1]
  ACAF46_08680 (fragment) [XEK97914.1]
GH3
  ACAF46_08440 [XEK97869.1]
GH5
  ACAF46_03385 [XEK99056.1]
  ACAF46_11165 [XEK98348.1]
  ACAF46_04600 [XEK99266.1]
GH13
  ACAF46_10670 (fragment) [XEK98262.1]
  ACAF46_01505 [XEK98734.1]
  ACAF46_00710 (GtfA) [XEK98593.1]
  ACAF46_07210 [XEK97651.1]
  ACAF46_11590 [XEK98419.1]
  ACAF46_00775 [XEK98606.1]
GH18
  ACAF46_11660 [XEK98432.1]
GH20
  ACAF46_02715 (fragment) [XEK98942.1]
  ACAF46_03025 [XEK98996.1]
  ACAF46_03895 [XEK99142.1]
  ACAF46_11060 [XEK98330.1]
GH25
  ACAF46_08365 [XEK97855.1]
GH25+CBM50
  ACAF46_07765 [XEK97750.1]
GH29
  ACAF46_02380 [XEK98890.1]
  ACAF46_10970 [XEK98313.1]
  ACAF46_01375 [XEK98709.1]
GH31
  ACAF46_04605 [XEK99267.1]
  ACAF46_02300 [XEK98876.1]
GH32
  ACAF46_04185 [XEK99194.1]
  ACAF46_09500 [XEK98055.1]
GH33
  ACAF46_03540 [XEK99077.1]
GH36
  ACAF46_11620 [XEK98424.1]
GH38
  ACAF46_04580 [XEK99262.1]
  ACAF46_04570 [XEK99260.1]
  ACAF46_04575 [XEK99261.1]
GH42
  ACAF46_09285 [XEK98016.1]
  ACAF46_11360 [XEK98385.1]
  ACAF46_09845 [XEK99576.1]
GH43
  ACAF46_11335 [XEK98380.1]
GH51
  ACAF46_09145 [XEK99567.1]
GH77
  ACAF46_10420 (MalQ) [XEK98220.1]
GH85+CBM32
  ACAF46_04610 [XEK99268.1]
GH95
  ACAF46_10965 [XEK98312.1]
GH112
  ACAF46_10075 (GnpA) [XEK98157.1]
GH123
  ACAF46_11685 [XEK98437.1]
GH125
  ACAF46_04625 [XEK99270.1]
GH129
  ACAF46_06475 [XEK97515.1]
GH136
  ACAF46_04685 [XEK99282.1]
GH184
  ACAF46_07120 [XEK97633.1]
GHnc
  ACAF46_09610 [XEK98074.1]
GT2
  ACAF46_11750 [XEK98450.1]
  ACAF46_01225 [XEK98683.1]
  ACAF46_09745 [XEK98099.1]
  ACAF46_02965 [XEK98984.1]
  ACAF46_09760 [XEK98102.1]
  ACAF46_02955 [XEK98982.1]
  ACAF46_09775 [XEK98105.1]
  ACAF46_11185 [XEK98352.1]
  ACAF46_03855 [XEK99134.1]
  ACAF46_00465 (fragment) [XEK98554.1]
GT2+GT111+GT8
  ACAF46_11205 [XEK98355.1]
GT4
  ACAF46_06465 (GlgA) [XEK97513.1]
  ACAF46_08865 [XEK97941.1]
  ACAF46_03430 (PelF) [XEK99061.1]
  ACAF46_09765 [XEK98103.1]
GT14
  ACAF46_09750 (fragment) [XEK98100.1]
GT28
  ACAF46_04535 [XEK99254.1]
GT35
  ACAF46_00360 [XEK98535.1]
GT51
  ACAF46_00940 [XEK98636.1]
  ACAF46_09555 [XEK98065.1]
GT111
  ACAF46_09780 [XEK98106.1]
GT111+GT8
  ACAF46_11220 [XEK98358.1]
GT119
  ACAF46_00410 [XEK98545.1]
  ACAF46_04530 (FtsW) [XEK99253.1]
GT122
  ACAF46_09770 [XEK98104.1]
GTnc
  ACAF46_07990 [XEK97787.1]
  ACAF46_09755 [XEK98101.1]
PL27
  ACAF46_02050 [XEK98834.1]
CE9
  ACAF46_04655 [XEK99276.1]
CBM48+GH13
  ACAF46_10405 (GlgX) [XEK98217.1]
  ACAF46_07950 (GlgB) [XEK97780.1]
  ACAF46_07830 (GlgX) [XEK99551.1]
CBM50
  ACAF46_04470 [XEK99241.1]